XMP biosynthesis via de novo pathway in Haladaptatus paucihalophilus DX253

Class: Purine metabolism. Proteins placed by automatic annotation (unreviewed entries).

Sub-pathway: XMP from IMP
Step 1 of 1: IMP dehydrogenase (EC 1.1.1.205). Genes: guaB (SAMN05444342_0493, E7QSS9)
  IMP + NAD(+) + H2O = XMP + NADH + H(+) [RHEA:11708]
